Purine catabolism in Actinomyces bowdenii OH5050
Subsystem of AGORA2 Actinomyces bowdenii OH5050, a genome-scale metabolic model of Actinomyces bowdenii OH5050, version 2.01. It holds 10 reactions and 10 genes.

1. 5aizc decarboxylase (5AIZCDC), EC 4.1.1.21
   5-amino-1-(5-phospho-D-ribosyl)imidazole-4-carboxylate + H+ -> 5-amino-1-(5-phospho-D-ribosyl)imidazole + CO2  (cytosol)
   Genes: (Actinomyces_bowdenii_OH5050__.RAST.CDS.957 and Actinomyces_bowdenii_OH5050__.RAST.CDS.958) or Actinomyces_bowdenii_OH5050__.RAST.CDS.958 or Actinomyces_bowdenii_OH5050__.RAST.CDS.957

2. Adenosine Deaminase (ADA), EC 3.5.4.4
   Adenosine + H2O + H+ -> Inosine + Ammonium  (cytosol)
   Genes: Actinomyces_bowdenii_OH5050__.RAST.CDS.285

3. Purine-Nucleoside Phosphorylase (Inosine) (PUNP5), EC 2.4.2.1, 2.4.2.15
   Inosine + phosphate <-> Hypoxanthine + alpha-D-Ribose 1-phosphate  (cytosol)
   Genes: Actinomyces_bowdenii_OH5050__.RAST.CDS.28 or Actinomyces_bowdenii_OH5050__.RAST.CDS.776 or Actinomyces_bowdenii_OH5050__.RAST.CDS.1103

4. Purine-Nucleoside Phosphorylase (Deoxyinosine) (PUNP6), EC 2.4.2.1, 2.4.2.4
   Deoxyinosine + phosphate <-> 2-Deoxy-D-ribose 1-phosphate + Hypoxanthine  (cytosol)
   Genes: Actinomyces_bowdenii_OH5050__.RAST.CDS.776 or Actinomyces_bowdenii_OH5050__.RAST.CDS.1103 or Actinomyces_bowdenii_OH5050__.RAST.CDS.28

5. Purine-Nucleoside Phosphorylase (Deoxyadenosine) (PUNP2), EC 2.4.2.1
   2-deoxyadenosine + phosphate <-> 2-Deoxy-D-ribose 1-phosphate + Adenine  (cytosol)
   Genes: Actinomyces_bowdenii_OH5050__.RAST.CDS.28 or Actinomyces_bowdenii_OH5050__.RAST.CDS.776 or Actinomyces_bowdenii_OH5050__.RAST.CDS.1103

6. Purine-Nucleoside Phosphorylase (Deoxyguanosine) (PUNP4), EC 2.4.2.1, 2.4.2.4
   Deoxyguanosine + phosphate <-> 2-Deoxy-D-ribose 1-phosphate + Guanine  (cytosol)
   Genes: Actinomyces_bowdenii_OH5050__.RAST.CDS.28 or Actinomyces_bowdenii_OH5050__.RAST.CDS.1103 or Actinomyces_bowdenii_OH5050__.RAST.CDS.776

7. Purine-Nucleoside Phosphorylase (Guanosine) (PUNP3), EC 2.4.2.1, 2.4.2.15
   Guanosine + phosphate <-> Guanine + alpha-D-Ribose 1-phosphate  (cytosol)
   Genes: Actinomyces_bowdenii_OH5050__.RAST.CDS.776 or Actinomyces_bowdenii_OH5050__.RAST.CDS.1103 or Actinomyces_bowdenii_OH5050__.RAST.CDS.28

8. allantoinase (ALLTN), EC 3.5.2.5
   Allantoin + H2O -> allantoate + H+  (cytosol)
   Genes: Actinomyces_bowdenii_OH5050__.RAST.CDS.1361

9. 5-Nucleotidase (IMP) (NTD11), EC 3.1.3.5, 3.1.3.99
   H2O + IMP -> Inosine + phosphate  (cytosol)
   Genes: Actinomyces_bowdenii_OH5050__.RAST.CDS.448

10. xanthine phosphoribosyltransferase (XPPT), EC 2.4.2.22, 2.4.2.8
   5-Phospho-alpha-D-ribose 1-diphosphate + Xanthine -> Diphosphate + Xanthosine 5-phosphate  (cytosol)
   Genes: Actinomyces_bowdenii_OH5050__.RAST.CDS.365 or Actinomyces_bowdenii_OH5050__.RAST.CDS.1291

Genes: Actinomyces_bowdenii_OH5050__.RAST.CDS.957, Actinomyces_bowdenii_OH5050__.RAST.CDS.958, Actinomyces_bowdenii_OH5050__.RAST.CDS.285, Actinomyces_bowdenii_OH5050__.RAST.CDS.1361, Actinomyces_bowdenii_OH5050__.RAST.CDS.448, Actinomyces_bowdenii_OH5050__.RAST.CDS.28, Actinomyces_bowdenii_OH5050__.RAST.CDS.776, Actinomyces_bowdenii_OH5050__.RAST.CDS.1103, Actinomyces_bowdenii_OH5050__.RAST.CDS.365, Actinomyces_bowdenii_OH5050__.RAST.CDS.1291